A KEGG organism pathway
Organism: Polymorphobacter sp. PAMC 29334 (Prokaryotes > Bacteria > Alphaproteobacteria > Polymorphobacter)
Projected from a reference pathway through KEGG orthologs, so not all of it need apply to this organism.

## Reaction sequence 1
1) Acetyl-CoA + Oxaloacetate <=> Citrate. Citrate + CoA <=> Acetyl-CoA + H2O + Oxaloacetate (R00351, EC 2.3.3.1). Catalysed by citrate synthase: KZX46_14590.
2) Citrate <=> Isocitrate. Citrate <=> cis-Aconitate + H2O (R01325, EC 4.2.1.3). Catalysed by aconitate hydratase: acnA (KZX46_19395). Then: Isocitrate <=> cis-Aconitate + H2O (R01900, EC 4.2.1.3). Catalysed by aconitate hydratase: acnA. Alternatively: Citrate <=> Isocitrate (R01324, EC 4.2.1.3). Catalysed by aconitate hydratase: acnA.
3) Isocitrate => 2-Oxoglutarate. Isocitrate + NADP+ <=> Oxalosuccinate + NADPH + H+ (R01899, EC 1.1.1.42). Catalysed by isocitrate dehydrogenase: KZX46_16070. Then: Oxalosuccinate <=> 2-Oxoglutarate + CO2 (R00268, EC 1.1.1.42). Catalysed by isocitrate dehydrogenase: KZX46_16070. Alternatively: Isocitrate + NADP+ <=> 2-Oxoglutarate + CO2 + NADPH + H+ (R00267, EC 1.1.1.42). Catalysed by isocitrate dehydrogenase: KZX46_16070.
4) 2-Oxoglutarate + Enzyme N6-(lipoyl)lysine => [Dihydrolipoyllysine-residue succinyltransferase] S-succinyldihydrolipoyllysine. 2-Oxoglutarate + Thiamin diphosphate <=> 3-Carboxy-1-hydroxypropyl-ThPP + CO2 (R00621, EC 1.2.4.2). Catalysed by 2-oxoglutarate dehydrogenase E1 component: KZX46_17180. Then: 3-Carboxy-1-hydroxypropyl-ThPP + Enzyme N6-(lipoyl)lysine <=> [Dihydrolipoyllysine-residue succinyltransferase] S-succinyldihydrolipoyllysine + Thiamin diphosphate (R03316, EC 1.2.4.2). Catalysed by 2-oxoglutarate dehydrogenase E1 component: KZX46_17180. Alternatively: 2-Oxoglutarate + Enzyme N6-(lipoyl)lysine <=> [Dihydrolipoyllysine-residue succinyltransferase] S-succinyldihydrolipoyllysine + CO2 (R01700, EC 1.2.4.2). Catalysed by 2-oxoglutarate dehydrogenase E1 component: KZX46_17180.
5) [Dihydrolipoyllysine-residue succinyltransferase] S-succinyldihydrolipoyllysine <=> Succinyl-CoA + Enzyme N6-(dihydrolipoyl)lysine. Succinyl-CoA + Enzyme N6-(dihydrolipoyl)lysine <=> CoA + [Dihydrolipoyllysine-residue succinyltransferase] S-succinyldihydrolipoyllysine (R02570, EC 2.3.1.61). Catalysed by 2-oxoglutarate dehydrogenase E2 component (dihydrolipoamide succinyltransferase): odhB (KZX46_17175).
6) Enzyme N6-(dihydrolipoyl)lysine <=> Enzyme N6-(lipoyl)lysine. Enzyme N6-(dihydrolipoyl)lysine + NAD+ <=> Enzyme N6-(lipoyl)lysine + NADH + H+ (R07618, EC 1.8.1.4). Catalysed by dihydrolipoyl dehydrogenase: lpdA (KZX46_15795), lpdA (KZX46_17165).
- Alternative to steps 4-5: 2-Oxoglutarate <=> Succinyl-CoA. 2 Reduced ferredoxin + Succinyl-CoA + CO2 + 2 H+ <=> 2 Oxidized ferredoxin + 2-Oxoglutarate + CoA (R01197, EC 1.2.7.11, 1.2.7.3). Catalysed by 2-oxoglutarate/2-oxoacid ferredoxin oxidoreductase subunit alpha: KZX46_18310; 2-oxoglutarate/2-oxoacid ferredoxin oxidoreductase subunit beta: KZX46_18305.
7) Succinyl-CoA <=> Succinate. ATP + Succinate + CoA <=> ADP + Orthophosphate + Succinyl-CoA (R00405, EC 6.2.1.5). Catalysed by succinyl-CoA synthetase alpha subunit: sucD (KZX46_17185); succinyl-CoA synthetase beta subunit: sucC (KZX46_17190).
8) Succinate <=> Fumarate. Quinone + Succinate <=> Hydroquinone + Fumarate (R02164, EC 1.3.5.1). Catalysed by succinate dehydrogenase flavoprotein subunit: sdhA (KZX46_06540), sdhA (KZX46_17240); succinate dehydrogenase iron-sulfur subunit: KZX46_06545, KZX46_17225; succinate dehydrogenase cytochrome b subunit: sdhC (KZX46_06530), sdhC (KZX46_17250); succinate dehydrogenase membrane anchor subunit: sdhD (KZX46_06535), sdhD (KZX46_17245).
9) Fumarate <=> (S)-Malate. (S)-Malate <=> Fumarate + H2O (R01082, EC 4.2.1.2). Catalysed by fumarate hydratase, class II: fumC (KZX46_19215).
10) (S)-Malate <=> Oxaloacetate. (S)-Malate + NAD+ <=> Oxaloacetate + NADH + H+ (R00342, EC 1.1.1.37). Catalysed by malate dehydrogenase: mdh (KZX46_17200).

## Reaction sequence 2
1) Pyruvate + Thiamin diphosphate => 2-(alpha-Hydroxyethyl)thiamine diphosphate. Pyruvate + Thiamin diphosphate <=> 2-(alpha-Hydroxyethyl)thiamine diphosphate + CO2 (R00014, EC 1.2.4.1). Catalysed by pyruvate dehydrogenase E1 component subunit alpha: pdhA (KZX46_15810); pyruvate dehydrogenase E1 component subunit beta: KZX46_15805; pyruvate dehydrogenase E1 component: KZX46_20425.
2) 2-(alpha-Hydroxyethyl)thiamine diphosphate + Enzyme N6-(lipoyl)lysine <=> [Dihydrolipoyllysine-residue acetyltransferase] S-acetyldihydrolipoyllysine + Thiamin diphosphate (R03270, EC 1.2.4.1). Catalysed by pyruvate dehydrogenase E1 component subunit alpha: pdhA; pyruvate dehydrogenase E1 component subunit beta: KZX46_15805; pyruvate dehydrogenase E1 component: KZX46_20425.
3) [Dihydrolipoyllysine-residue acetyltransferase] S-acetyldihydrolipoyllysine <=> Acetyl-CoA + Enzyme N6-(dihydrolipoyl)lysine. Acetyl-CoA + Enzyme N6-(dihydrolipoyl)lysine <=> CoA + [Dihydrolipoyllysine-residue acetyltransferase] S-acetyldihydrolipoyllysine (R02569, EC 2.3.1.12). Catalysed by pyruvate dehydrogenase E2 component (dihydrolipoyllysine-residue acetyltransferase): KZX46_15800.
- Alternative to steps 1-3: Pyruvate => Acetyl-CoA. Pyruvate + CoA + NAD+ <=> Acetyl-CoA + CO2 + NADH + H+ (R00209, EC 1.2.1.104). Catalysed by pyruvate dehydrogenase E1 component subunit alpha: pdhA; pyruvate dehydrogenase E1 component subunit beta: KZX46_15805; pyruvate dehydrogenase E1 component: KZX46_20425; dihydrolipoyl dehydrogenase: lpdA; pyruvate dehydrogenase E2 component (dihydrolipoyllysine-residue acetyltransferase): KZX46_15800. Alternatively: 2 Reduced ferredoxin + Acetyl-CoA + CO2 + 2 H+ <=> 2 Oxidized ferredoxin + Pyruvate + CoA (R01196, EC 1.2.7.11). Catalysed by 2-oxoglutarate/2-oxoacid ferredoxin oxidoreductase subunit alpha: KZX46_18310; 2-oxoglutarate/2-oxoacid ferredoxin oxidoreductase subunit beta: KZX46_18305.
4) Enzyme N6-(dihydrolipoyl)lysine <=> Enzyme N6-(lipoyl)lysine. Reaction R07618 (lpdA), as in step 6 of reaction sequence 1.

## Further reactions
- Oxaloacetate => Phosphoenolpyruvate. ATP + Oxaloacetate <=> ADP + Phosphoenolpyruvate + CO2 (R00341, EC 4.1.1.49). Catalysed by phosphoenolpyruvate carboxykinase (ATP): KZX46_07515.

## Compounds on the reference map, across all species
Pyruvate; Acetyl-CoA; 2-Oxoglutarate; Oxaloacetate; Succinate; Thiamin diphosphate; Phosphoenolpyruvate; Succinyl-CoA; Fumarate; (S)-Malate; Citrate; Isocitrate; cis-Aconitate; 2-(alpha-Hydroxyethyl)thiamine diphosphate; Oxalosuccinate; 3-Carboxy-1-hydroxypropyl-ThPP; Enzyme N6-(lipoyl)lysine; Enzyme N6-(dihydrolipoyl)lysine; [Dihydrolipoyllysine-residue succinyltransferase] S-succinyldihydrolipoyllysine; [Dihydrolipoyllysine-residue acetyltransferase] S-acetyldihydrolipoyllysine

Name of this pathway: Citrate cycle (TCA cycle) - Polymorphobacter sp. PAMC 29334
KEGG pathway poq00020
Class: Metabolism > Carbohydrate metabolism

The citrate cycle (TCA cycle, Krebs cycle) is an important aerobic pathway for the final steps of the oxidation of carbohydrates and fatty acids. The cycle starts with acetyl-CoA, the activated form of acetate, derived from glycolysis and pyruvate oxidation for carbohydrates and from beta oxidation of fatty acids. The two-carbon acetyl group in acetyl-CoA is transferred to the four-carbon compound of oxaloacetate to form the six-carbon compound of citrate. In a series of reactions two carbons in citrate are oxidized to CO2 and the reaction pathway supplies NADH for use in the oxidative phosphorylation and other metabolic processes. The pathway also supplies important precursor metabolites including 2-oxoglutarate. At the end of the cycle the remaining four-carbon part is transformed back to oxaloacetate. According to the genome sequence data, many organisms seem to lack genes for the full cycle, but contain genes for specific segments.

## Modules complete in this genome
- Citrate cycle, first carbon oxidation, oxaloacetate => 2-oxoglutarate (M00010)
- Citrate cycle, second carbon oxidation, 2-oxoglutarate => oxaloacetate (M00011)
- Gluconeogenesis, oxaloacetate => fructose-6P (M00003)
- Citrate cycle (TCA cycle, Krebs cycle) (M00009)
- Pyruvate oxidation, pyruvate => acetyl-CoA (M00307)

## Related pathways
- Glycolysis / Gluconeogenesis; Ascorbate and aldarate metabolism; Fatty acid biosynthesis; Fatty acid degradation; Oxidative phosphorylation; Arginine biosynthesis; Alanine, aspartate and glutamate metabolism; Valine, leucine and isoleucine degradation; Tyrosine metabolism; D-Amino acid metabolism; Glyoxylate and dicarboxylate metabolism
